A KEGG organism pathway
Organism: Tetragenococcus halophilus NBRC 12172 (Prokaryotes > Bacteria > Bacilli > Tetragenococcus)
Derived from the reference map by orthology, which does not show that the pathway is active here.

Reaction sequence 1:
1. D-Galactose <=> alpha-D-Galactose (R10619, EC 5.1.3.3). Catalysed by aldose 1-epimerase: galM (TEH_04730), galM (TEH_04400).
2. alpha-D-Galactose => alpha-D-Galactose 1-phosphate. ATP + alpha-D-Galactose <=> ADP + alpha-D-Galactose 1-phosphate (R01092, EC 2.7.1.6). Catalysed by galactokinase: galK (TEH_19840).
3. alpha-D-Galactose 1-phosphate + UDP-glucose <=> UDP-alpha-D-galactose + D-Glucose 1-phosphate. UDP-glucose + alpha-D-Galactose 1-phosphate <=> D-Glucose 1-phosphate + UDP-alpha-D-galactose (R00955, EC 2.7.7.12). Catalysed by UDPglucose--hexose-1-phosphate uridylyltransferase: galT (TEH_19820).
4. UDP-alpha-D-galactose <=> UDP-glucose. UDP-glucose <=> UDP-alpha-D-galactose (R00291, EC 5.1.3.2). Catalysed by UDP-glucose 4-epimerase: galE (TEH_19830).

Further reactions:
* D-Tagatose 6-phosphate <=> D-Tagatose 1,6-bisphosphate. D-Tagatose 6-phosphate + ATP <=> D-Tagatose 1,6-bisphosphate + ADP (R03236, EC 2.7.1.11, 2.7.1.144). Catalysed by 6-phosphofructokinase 1: pfk (TEH_08970); tagatose 6-phosphate kinase: lacC (TEH_24150), lacC (TEH_24950), lacC (TEH_04500).
* D-Tagatose 1,6-bisphosphate <=> Glycerone phosphate + D-Glyceraldehyde 3-phosphate (R01069, EC 4.1.2.40). Catalysed by tagatose 1,6-diphosphate aldolase: lacD (TEH_24140), lacD (TEH_04510), lacD (TEH_11690), lacD (TEH_24940).
* D-Tagatose 6-phosphate <=> D-Tagatose 1,6-bisphosphate. CTP + D-Tagatose 6-phosphate <=> CDP + D-Tagatose 1,6-bisphosphate (R03237, EC 2.7.1.11). Catalysed by 6-phosphofructokinase 1: pfk.
* D-Tagatose 6-phosphate <=> D-Tagatose 1,6-bisphosphate. UTP + D-Tagatose 6-phosphate <=> UDP + D-Tagatose 1,6-bisphosphate (R03238, EC 2.7.1.11). Catalysed by 6-phosphofructokinase 1: pfk.
* D-Tagatose 6-phosphate <=> D-Tagatose 1,6-bisphosphate. ITP + D-Tagatose 6-phosphate <=> IDP + D-Tagatose 1,6-bisphosphate (R03239, EC 2.7.1.11). Catalysed by 6-phosphofructokinase 1: pfk.
* Galactitol => Galactitol 1-phosphate. Galactitol + Protein N(pi)-phospho-L-histidine <=> Galactitol 1-phosphate + Protein histidine (R05570, EC 2.7.1.200). Catalysed by galactitol PTS system EIIA component: TEH_01020, TEH_20830, TEH_04280, TEH_18860; galactitol PTS system EIIB component: TEH_00970, TEH_20820, TEH_04290, TEH_18850; galactitol PTS system EIIC component: TEH_00980, TEH_04300, TEH_18840.
* alpha-D-Glucose <=> alpha-D-Glucose 6-phosphate. ATP + alpha-D-Glucose <=> ADP + alpha-D-Glucose 6-phosphate (R01786, EC 2.7.1.2). Catalysed by glucokinase: glk (TEH_19870).
* D-Galactose 6-phosphate <=> D-Tagatose 6-phosphate (R03240, EC 5.3.1.26). Catalysed by galactose-6-phosphate isomerase: lacA (TEH_04470), lacB (TEH_04480), lacB (TEH_24170), lacA (TEH_24180), lacB (TEH_24960), lacA (TEH_24970).
* alpha-D-Galactosyl-(1->3)-1D-myo-inositol <=> D-Galactose + myo-Inositol. alpha-D-Galactosyl-(1->3)-1D-myo-inositol + H2O <=> myo-Inositol + D-Galactose (R01194, EC 3.2.1.22). Catalysed by alpha-galactosidase: aga (TEH_19780).
* Raffinose => Sucrose. Raffinose + H2O <=> D-Galactose + Sucrose (R01103, EC 3.2.1.22). Catalysed by alpha-galactosidase: aga.
* Sucrose => D-Glucose + D-Fructose. Sucrose + H2O <=> D-Fructose + D-Glucose (R00801, EC 3.2.1.20, 3.2.1.26). Catalysed by alpha-glucosidase: TEH_11970, TEH_12160; beta-fructofuranosidase: scrB (TEH_02990), TEH_12010.
* Raffinose => Melibiose. Raffinose + H2O <=> Melibiose + D-Fructose (R02410, EC 3.2.1.26). Catalysed by beta-fructofuranosidase: scrB, TEH_12010.
* Melibiose => D-Galactose + D-Glucose. Melibiose + H2O <=> D-Galactose + D-Glucose (R01101, EC 3.2.1.22). Catalysed by alpha-galactosidase: aga.
* Stachyose => D-Galactose + Raffinose. Stachyose + H2O <=> Raffinose + D-Galactose (R03634, EC 3.2.1.22). Catalysed by alpha-galactosidase: aga.
* Stachyose => D-Gal alpha 1->6D-Gal alpha 1->6D-Glucose. Stachyose + H2O <=> D-Gal alpha 1->6D-Gal alpha 1->6D-Glucose + D-Fructose (R03635, EC 3.2.1.26). Catalysed by beta-fructofuranosidase: scrB, TEH_12010.
* D-Gal alpha 1->6D-Gal alpha 1->6D-Glucose => Melibiose + D-Galactose. D-Gal alpha 1->6D-Gal alpha 1->6D-Glucose + H2O <=> D-Galactose + Melibiose (R05549, EC 3.2.1.22). Catalysed by alpha-galactosidase: aga.
* D-Glucose 1-phosphate <=> UDP-glucose. UTP + D-Glucose 1-phosphate <=> Diphosphate + UDP-glucose (R00289, EC 2.7.7.9). Catalysed by UTP--glucose-1-phosphate uridylyltransferase: galU (TEH_17210), galU (TEH_21040).
* D-Glucose 1-phosphate <=> alpha-D-Glucose 6-phosphate (R00959, EC 5.4.2.2). Catalysed by phosphoglucomutase: pgm (TEH_17050).
* 3-beta-D-Galactosyl-sn-glycerol <=> Glycerol + D-Galactose. 3-beta-D-Galactosyl-sn-glycerol + H2O <=> D-Galactose + Glycerol (R01104, EC 3.2.1.22). Catalysed by alpha-galactosidase: aga.
* Epimelibiose <=> D-Mannose + D-Galactose. Epimelibiose + H2O <=> D-Mannose + D-Galactose (R01329, EC 3.2.1.22). Catalysed by alpha-galactosidase: aga.
* Melibiitol <=> D-Sorbitol + D-Galactose. Melibiitol + H2O <=> D-Sorbitol + D-Galactose (R02926, EC 3.2.1.22). Catalysed by alpha-galactosidase: aga.
* D-Galactosamine 6-phosphate => D-Tagatose 6-phosphate. D-Galactosamine 6-phosphate + H2O <=> D-Tagatose 6-phosphate + Ammonia (R08365, EC 3.5.99.-). Catalysed by D-galactosamine 6-phosphate deaminase/isomerase: TEH_02750.

The pathway described above: Galactose metabolism - Tetragenococcus halophilus NBRC 12172
KEGG pathway thl00052
Class: Metabolism > Carbohydrate metabolism

Modules complete in this genome:
* Galactose degradation, Leloir pathway, galactose => alpha-D-glucose-1P (M00632)
* UDP-Gal biosynthesis, Gal => UDP-Gal (M00554)
